Propioniciclava coleopterorum HDW11
===================================

Carbohydrate-active enzymes of this genome, by CAZy family (locus or protein name [GenBank protein]).
Taxonomy ID: 2714937
Lineage: cellular organisms; Bacteria; Bacillati; Actinomycetota; Actinomycetes; Propionibacteriales; Propionibacteriaceae; Propioniciclava
Glycoside Hydrolases (GH) in 54 proteins; GlycosylTransferases (GT) in 23 proteins; Polysaccharide Lyases (PL) in 8 proteins; Carbohydrate Esterases (CE) in 11 proteins; Carbohydrate-Binding Modules (CBM) in 11 proteins

GH1
  G7070_11560 [QIK72792.1]
  G7070_13645 [QIK73113.1]
  G7070_00790 [QIK71088.1]
GH2
  G7070_00795 [QIK71089.1]
  G7070_03730 [QIK71544.1]
  G7070_05735 (fragment) [QIK71867.1]
  G7070_11140 [QIK72726.1]
GH3
  G7070_06250 [QIK71942.1]
  G7070_16125 [QIK73509.1]
  G7070_11100 (fragment) [QIK73926.1]
  G7070_00965 [QIK71116.1]
  G7070_05005 [QIK71752.1]
GH13
  G7070_16870 [QIK74036.1]
  G7070_09745 [QIK72496.1]
  G7070_16935 [QIK73638.1]
  G7070_00300 [QIK71002.1]
  G7070_11805 (fragment) [QIK72832.1]
GH20
  G7070_03805 [QIK71556.1]
GH25
  G7070_03435 (fragment) [QIK71509.1]
GH28
  G7070_14090 [QIK73183.1]
  G7070_02070 [QIK71291.1]
GH29
  G7070_08495 [QIK72298.1]
GH31
  G7070_03810 [QIK71557.1]
GH35
  G7070_09685 [QIK72486.1]
  G7070_11525 [QIK72786.1]
GH36
  G7070_10525 [QIK72623.1]
  G7070_16950 [QIK73641.1]
GH43
  G7070_03690 (fragment) [QIK73787.1]
  G7070_03685 (fragment) [QIK71539.1]
GH43+CBM91
  G7070_01320 [QIK71173.1]
GH63
  G7070_16930 (fragment) [QIK74038.1]
  G7070_16955 [QIK73642.1]
GH67
  G7070_03700 [QIK73788.1]
  G7070_11105 [QIK72721.1]
GH77
  G7070_02220 (MalQ) [QIK71314.1]
GH78
  G7070_00780 [QIK71086.1]
GH95
  G7070_14135 [QIK73190.1]
GH106
  G7070_00640 [QIK71061.1]
GH154
  G7070_17380 [QIK73713.1]
GH170
  G7070_15405 [QIK73396.1]
GH184
  G7070_00055 [QIK70964.1]
  G7070_01635 [QIK71225.1]
  G7070_11845 [QIK72840.1]
GHnc
  G7070_03475 [QIK71515.1]
  G7070_05805 [QIK71876.1]
  G7070_02800 [QIK71413.1]
  G7070_08075 [QIK72236.1]
  G7070_06695 [QIK72010.1]
  G7070_13415 [QIK73077.1]
GHnc+CBM50
  G7070_15125 [QIK73351.1]
GT1
  G7070_00885 [QIK71105.1]
GT2
  G7070_04870 [QIK71727.1]
  G7070_16035 [QIK73492.1]
  G7070_13355 [QIK73068.1]
  G7070_02425 [QIK71348.1]
  G7070_04850 (fragment) [QIK73812.1]
  G7070_13325 [QIK73064.1]
  G7070_05440 [QIK71822.1]
GT4
  G7070_11880 (GlgA) [QIK72844.1]
  G7070_03145 [QIK73779.1]
  G7070_02640 (fragment) [QIK71385.1]
  G7070_06030 [QIK71907.1]
  G7070_02630 [QIK71383.1]
  G7070_10065 [QIK72553.1]
GT28
  G7070_12695 (MurG) [QIK72966.1]
  G7070_04790 (fragment) [QIK71715.1]
  G7070_04795 (fragment) [QIK71716.1]
GT39
  G7070_04265 [QIK71627.1]
GT51
  G7070_05485 [QIK71829.1]
  G7070_08950 [QIK72373.1]
GT87
  G7070_14895 (fragment) [QIK73312.1]
  G7070_09485 [QIK72456.1]
GT119
  G7070_12690 (FtsW) [QIK73960.1]
PL1
  G7070_09965 [QIK72537.1]
PL8
  G7070_17430 [QIK73721.1]
  G7070_09475 [QIK72454.1]
PL11
  G7070_00245 [QIK70995.1]
PL26
  G7070_00605 [QIK71055.1]
PL27
  G7070_17215 [QIK74048.1]
PL31
  G7070_14145 [QIK73191.1]
PL38
  G7070_06255 [QIK71943.1]
CE4
  G7070_15280 [QIK74008.1]
  G7070_06240 [QIK71940.1]
CE7
  G7070_02055 [QIK71288.1]
CE8
  G7070_14115 (fragment) [QIK73188.1]
CE8+CE12
  G7070_14110 (fragment) [QIK73187.1]
CE9
  G7070_08795 (NagA) [QIK72351.1]
  G7070_10375 (fragment) [QIK72596.1]
CE12
  G7070_00600 (fragment) [QIK73735.1]
CE14
  G7070_03865 (McA) [QIK73793.1]
  G7070_06280 (fragment) [QIK71948.1]
CBM13
  G7070_15875 [QIK73467.1]
CBM48+GH13
  G7070_16865 (GlgX) [QIK73627.1]
  G7070_11800 (fragment) [QIK72831.1]
  G7070_16880 (GlgB) [QIK73629.1]
  G7070_06715 [QIK72013.1]
CBM50
  G7070_06705 [QIK73855.1]
CBM50+CBM50
  G7070_01555 [QIK71211.1]
  G7070_08460 [QIK72293.1]
  G7070_07655 [QIK72164.1]